A KEGG organism pathway
Organism: Caproicibacterium argilliputei (Prokaryotes > Bacteria > Clostridia > Caproicibacterium)
Genes are placed on KEGG's reference pathway by orthology. The organism may not use every step.
Only part of this genome's gene assignments is listed here.

[Reaction sequence 1]
Step 1: D-Glucuronate <=> D-Fructuronate (R01482, EC 5.3.1.12). Catalysed by glucuronate isomerase: uxaC (PXC00_02855), uxaC (PXC00_09050).
Step 2: D-Fructuronate <=> D-Mannonate. D-Mannonate + NAD+ <=> D-Fructuronate + NADH + H+ (R02454, EC 1.1.1.57). Catalysed by fructuronate reductase: PXC00_10365.
Step 3: D-Mannonate <=> 2-Dehydro-3-deoxy-D-gluconate. D-Mannonate <=> 2-Dehydro-3-deoxy-D-gluconate + H2O (R05606, EC 4.2.1.8). Catalysed by mannonate dehydratase: uxuA (PXC00_10355).
Step 4: 2-Dehydro-3-deoxy-D-gluconate <=> 2-Dehydro-3-deoxy-6-phospho-D-gluconate. ATP + 2-Dehydro-3-deoxy-D-gluconate <=> ADP + 2-Dehydro-3-deoxy-6-phospho-D-gluconate (R01541, EC 2.7.1.45). Catalysed by 2-dehydro-3-deoxygluconokinase: PXC00_02335.
Step 5: 2-Dehydro-3-deoxy-6-phospho-D-gluconate <=> Pyruvate + D-Glyceraldehyde 3-phosphate. 2-Dehydro-3-deoxy-6-phospho-D-gluconate <=> D-Glyceraldehyde 3-phosphate + Pyruvate (R05605, EC 4.1.2.14). Catalysed by 2-dehydro-3-deoxyphosphogluconate aldolase / (4S)-4-hydroxy-2-oxoglutarate aldolase: PXC00_09055.

[Reaction sequence 2]
Step 1: D-Galacturonate <=> D-Tagaturonate (R01983, EC 5.3.1.12). Catalysed by glucuronate isomerase: uxaC.
Step 2: D-Tagaturonate => D-Altronate. D-Altronate + NAD+ <=> D-Tagaturonate + NADH + H+ (R02555, EC 1.1.1.58). Catalysed by tagaturonate reductase: PXC00_02865.
Step 3: D-Altronate => 2-Dehydro-3-deoxy-D-gluconate. D-Altronate <=> 2-Dehydro-3-deoxy-D-gluconate + H2O (R01540, EC 4.2.1.7). Catalysed by altronate hydrolase: PXC00_02870.
Step 4: 2-Dehydro-3-deoxy-D-gluconate <=> 2-Dehydro-3-deoxy-6-phospho-D-gluconate. Reaction R01541 (PXC00_02335), as in step 4 of reaction sequence 1.
Step 5: 2-Dehydro-3-deoxy-6-phospho-D-gluconate <=> Pyruvate + D-Glyceraldehyde 3-phosphate. Reaction R05605 (PXC00_09055), as in step 5 of reaction sequence 1.

[Further reactions]
- beta-D-Glucuronoside => D-Glucuronate. H2O + beta-D-Glucuronoside <=> D-Glucuronate + Alcohol (R01478, EC 3.2.1.31). Catalysed by beta-glucuronidase: uidA (PXC00_04425).
- Xylitol <=> D-Xylulose. Xylitol + NAD+ <=> D-Xylulose + NADH + H+ (R01896, EC 1.1.1.14). Catalysed by L-iditol 2-dehydrogenase: PXC00_01855.
- D-Xylulose <=> D-Xylulose 5-phosphate. ATP + D-Xylulose <=> ADP + D-Xylulose 5-phosphate (R01639, EC 2.7.1.17). Catalysed by xylulokinase: xylB (PXC00_03445).
- D-Glucose 1-phosphate => UDP-glucose. UTP + D-Glucose 1-phosphate <=> Diphosphate + UDP-glucose (R00289, EC 2.7.7.9). Catalysed by UTP--glucose-1-phosphate uridylyltransferase: PXC00_07485.
- L-Xylulose <=> L-Xylulose 1-phosphate. ATP + L-Xylulose <=> ADP + L-Xylulose 1-phosphate (R01902, EC 2.7.1.5). Catalysed by rhamnulokinase: rhaB (PXC00_02385).
- L-Xylulose 1-phosphate <=> Glycerone phosphate + Glycolaldehyde (R01785, EC 4.1.2.19). Catalysed by rhamnulose-1-phosphate aldolase: rhaD (PXC00_02395).
- D-Ribulose 5-phosphate <=> D-Xylulose 5-phosphate (R01529, EC 5.1.3.1). Catalysed by ribulose-phosphate 3-epimerase: rpe (PXC00_13760).
- D-Ribulose <=> D-Ribulose 5-phosphate. ATP + D-Ribulose <=> ADP + D-Ribulose 5-phosphate (R01526, EC 2.7.1.16). Catalysed by L-ribulokinase: araB (PXC00_12305).
- L-Arabinose <=> L-Ribulose (R01761, EC 5.3.1.4). Catalysed by L-arabinose isomerase: araA (PXC00_04475).
- L-Ribulose <=> L-Ribulose 5-phosphate. ATP + L-Ribulose <=> ADP + L-Ribulose 5-phosphate (R02439, EC 2.7.1.16). Catalysed by L-ribulokinase: araB.
- L-Ribulose 5-phosphate <=> D-Xylulose 5-phosphate (R05850, EC 5.1.3.4). Catalysed by L-ribulose-5-phosphate 4-epimerase: PXC00_12300.

The pathway described above: Pentose and glucuronate interconversions - Caproicibacterium argilliputei
KEGG pathway carl00040
Class: Metabolism > Carbohydrate metabolism

[Modules complete in this genome]
- Glucuronate degradation, glucuronate => pyruvate + glyceraldehyde-3P (M00061)
- Galacturonate degradation, bacteria, galacturonate => pyruvate + glyceraldehyde-3P (M00631)
